MapMan bin: Cell cycle organisation > cytokinesis > preprophase microtubule organization > TON1-TRM-PP2A (TTP) preprophase band formation complex > catalytic component PP2A-phosphatase
Species: Actinidia chinensis
Database: MapMan bin assignment (PLAZA 5.0)
Identifier: 13.4.1.2.3
Parent bin: Cell cycle organisation > cytokinesis > preprophase microtubule organization > TON1-TRM-PP2A (TTP) preprophase band formation complex

Genes assigned to this bin (8):
Actinidia31718, Actinidia04108, Actinidia30426, Actinidia19845, Actinidia16261, Actinidia39358, Actinidia06850, Actinidia05838
